Glycine biosynthesis in Candidatus Odyssella acanthamoebae

Class: Amino-acid biosynthesis. Proteins placed by automatic annotation (unreviewed entries).

Sub-pathway: glycine from L-serine
Step 1 of 1: glycine hydroxymethyltransferase (EC 2.1.2.1). Genes: glyA (ID47_09360, A0A077AZ30)
  (6R)-5,10-methylene-5,6,7,8-tetrahydrofolate + glycine + H2O = (6S)-5,6,7,8-tetrahydrofolate + L-serine [RHEA:15481]
